A KEGG organism pathway
Organism: Mustela lutreola (European mink) (Eukaryotes > Animals > Mammals > Carnivora)
Derived from the reference map by orthology, which does not show that the pathway is active here.

Interactions and regulation (reference wiring, genes placed by orthology):
* Key: -> activation, -| inhibition, => induced expression, =| repressed expression, --- binding, -+- dissociation, ..> indirect effect, -/- lost interaction, ... state change.
* BGC 945 -| TYMS
* Plevitrexed (INN) -| TYMS
* Talotrexin ammonium (USAN) -| DHFR
* Trimetrexate (USAN/INN) -| DHFR
* CHUK/IKBKB/IKBKG -> NFKB1/RELA (indirect effect)
* NFKB1/RELA => TNF; IL1B; IL6

Genes:
* DHFR (131832410): dihydrofolate reductase [K00287; EC 1.5.1.3]
* MTR (131829014): methionine synthase isoform X1 [K00548; EC 2.1.1.13]
* TYMS (131811170): thymidylate synthase [K00560; EC 2.1.1.45]
* SHMT1 (131816749): serine hydroxymethyltransferase, cytosolic [K00600; EC 2.1.2.1]
* SHMT2 (131838567): serine hydroxymethyltransferase, mitochondrial [K00600; EC 2.1.2.1]
* ATIC (131827487): bifunctional purine biosynthesis protein ATIC isoform X1 [K00602; EC 2.1.2.3, 3.5.4.10]
* 131831390: bifunctional purine biosynthesis protein ATIC-like [K00602; EC 2.1.2.3, 3.5.4.10]
* GGH (131826781): gamma-glutamyl hydrolase [K01307; EC 3.4.19.9]
* FPGS (131813128): folylpolyglutamate synthase, mitochondrial isoform X1 [K01930; EC 6.3.2.17]
* NFKB1 (131829855): nuclear factor NF-kappa-B p105 subunit isoform X1 [K02580]
* TNF (131834372): tumor necrosis factor isoform X1 [K03156]
* CHUK (131828549): inhibitor of nuclear factor kappa-B kinase subunit alpha isoform X1 [K04467; EC 2.7.11.10]
* IL1B (131840429): interleukin-1 beta [K04519]
* RELA (131815578): transcription factor p65 [K04735]
* IL6 (131829493): interleukin-6 [K05405]
* ABCC1 (131819158): multidrug resistance-associated protein 1 [K05665; EC 7.6.2.3]
* ABCC2 (131828556): ATP-binding cassette, subfamily C (CFTR/MRP), member 2 [K05666]
* ABCC3 (131817039): ATP-binding cassette, subfamily C (CFTR/MRP), member 3 [K05667]
* ABCC5 (131824809): ATP-binding cassette, subfamily C (CFTR/MRP), member 5 [K05668]
* ABCC4 (131814071): ATP-binding cassette, subfamily C (CFTR/MRP), member 4 [K05673]
* ABCG2 (131830710): broad substrate specificity ATP-binding cassette transporter ABCG2 isoform X1 [K05681]
* IKBKB (131820342): inhibitor of nuclear factor kappa-B kinase subunit beta isoform X1 [K07209; EC 2.7.11.10]
* IKBKG (131822182): NF-kappa-B essential modulator isoform X1 [K07210]
* GART (131825329): trifunctional purine biosynthetic protein adenosine-3 [K11787; EC 6.3.4.13, 2.1.2.2, 6.3.3.1]
* FOLR2 (131807890): folate receptor beta [K13649]
* 131807905: folate receptor alpha-like [K13649]
* SLC19A1 (131825479): solute carrier family 19 (folate transporter), member 1 [K14609]
* SLC46A1 (131815727): MFS transporter, PCFT/HCP family, solute carrier family 46 (folate transporter), member 1 [K14613]
* MTHFR (131810442): methylenetetrahydrofolate reductase (NADPH) isoform X1 [K25004; EC 1.5.1.53]

The pathway described above: Antifolate resistance - Mustela lutreola (European mink)
KEGG pathway mlk01523
Class: Human Diseases > Drug resistance: antineoplastic

Since the 1940s, antifolates have played a pivotal role in drug treatment of malignant, microbial, parasitic and chronic inflammatory diseases. The molecular basis of the anti-proliferative activity of antifolates relies on inhibition of key enzymes in folate metabolism, which results in disruption of purine and thymidylate biosynthesis, inhibition of DNA replication and cell death. The anti-inflammatory properties of antifolate have been most strongly related to its ability to block the release of pro-inflammatory cytokines such as tumour necrosis factor (TNF)-alpha or interleukin (IL)-1beta. Cells may develop resistance to an antifolate drug by virtue of impaired drug transport into cells, augmented drug export, impaired activation of antifolates through polyglutamylation, augmented hydrolysis of antifolate polyglutamates, increased expression and mutation of target enzymes, and the augmentation of cellular tetrahydrofolate-cofactor pools in cells.
